Lipid metabolism > lipid degradation > sphingolipid degradation > sphingosine-1-phosphate lyase
Daucus carota, MapMan bin assignment (PLAZA 5.0)

Identifier: 5.7.5.4
Parent bin: Lipid metabolism > lipid degradation > sphingolipid degradation

Genes assigned to this bin (1):
- DCAR_024662
